Nitrogen metabolism in unclassified Alistipes (metagenomic species pangenome msp_1837)
Subsystem of Gut microbiome atlas model msp_1837, a genome-scale metabolic model of unclassified Alistipes (metagenomic species pangenome msp_1837). It holds 6 reactions.
The model file names no subsystems; reactions are grouped by the subsystem or pathway that their identifiers have in BiGG, VMH, KEGG or MetaCyc, so a group may be only a fragment of its pathway.

1. Carbonic acid hydro-lyase, EC 4.2.1.1
   H+ + H2CO3 ⇌ H2O + CO2  (cytosol)

2. Ammonia:(acceptor) oxidoreductase, EC 1.7.1.10, 1.7.99.1
   NADH + 2 H+ + Hydroxylamine → H2O + NAD + NH3  (cytosol)

3. Nitrile aminohydrolase, EC 3.5.5.1, 3.5.5.2, 3.5.5.5, 3.5.5.7
   2 H2O + R-CN ⇌ NH3 + Carboxylic acid  (cytosol)

4. ATP:carbamate phosphotransferase, EC 2.7.2.2
   ADP + Carbamoylphosphate → ATP + H+ + Carbamate  (cytosol)

5. ammonia:ferricytochrome-c oxidoreductase, EC 1.7.2.2
   2 H2O + NH3 + 6 Cytochrome c3+ → 8 H+ + Nitrite + 6 Cytochrome c2+  (cytosol)

6. ethylnitronate:oxygen 2-oxidoreductase (nitrite-forming), EC 1.13.12.16
   O2 + FMNH2 + Ethylnitronate → H2O + FMN + Acetaldehyde + Nitrite  (cytosol)